A KEGG organism pathway
Organism: Caballeronia cordobensis (Prokaryotes > Bacteria > Betaproteobacteria > Caballeronia)
Genes are placed on KEGG's reference pathway by orthology. The organism may not use every step.

Genes:
rpoB (BRPE67_ACDS25350): DNA-directed RNA polymerase subunit beta [K03043; EC 2.7.7.6]
BRPE67_ACDS25340: DNA-directed RNA polymerase [K03046; EC 2.7.7.6]
rpoA (BRPE67_ACDS25010): DNA-directed RNA polymerase subunit alpha [K03040; EC 2.7.7.6]
rpoZ (BRPE67_ACDS06600): DNA-directed RNA polymerase subunit omega [K03060; EC 2.7.7.6]

Name of this pathway: RNA polymerase - Caballeronia cordobensis
KEGG pathway bue03020
Class: Genetic Information Processing > Transcription
